Organism: Brevundimonas lenta. Proteins placed by automatic annotation (unreviewed entries).

Sub-pathway: 5-phospho-alpha-D-ribose 1-diphosphate from D-ribose 5-phosphate (route I)
Step 1 of 1: ribose-phosphate diphosphokinase (EC 2.7.6.1). Genes: prs (GGR12_001215, A0A7W6JC84)
  D-ribose 5-phosphate + ATP = 5-phospho-alpha-D-ribose 1-diphosphate + AMP + H(+) [RHEA:15609]

Pathway: 5-phospho-alpha-D-ribose 1-diphosphate biosynthesis (metabolic intermediate biosynthesis) in Brevundimonas lenta.
